Pathway: Riboflavin metabolism - Sphingopyxis alaskensis
KEGG pathway sal00740
Organism: Sphingopyxis alaskensis (Prokaryotes > Bacteria > Alphaproteobacteria > Sphingopyxis)
Projected from a reference pathway through KEGG orthologs, so not all of it need apply to this organism.
Class: Metabolism > Metabolism of cofactors and vitamins

## Riboflavin biosynthesis, plants and bacteria, GTP => riboflavin/FMN/FAD (module M00125, partly present)
Step 1: GTP => 2,5-Diamino-6-(5-phospho-D-ribosylamino)pyrimidin-4(3H)-one. GTP + 4 H2O <=> Formate + 2,5-Diamino-6-(5-phospho-D-ribosylamino)pyrimidin-4(3H)-one + 2 Orthophosphate (R00425, EC 3.5.4.25). Catalysed by GTP cyclohydrolase II: Sala_2672; 3,4-dihydroxy 2-butanone 4-phosphate synthase / GTP cyclohydrolase II: Sala_2981.
Step 2: 2,5-Diamino-6-(5-phospho-D-ribosylamino)pyrimidin-4(3H)-one => 5-Amino-6-(5'-phosphoribosylamino)uracil. 2,5-Diamino-6-(5-phospho-D-ribosylamino)pyrimidin-4(3H)-one + H2O <=> 5-Amino-6-(5'-phosphoribosylamino)uracil + Ammonia (R03459, EC 3.5.4.26). Catalysed by diaminohydroxyphosphoribosylaminopyrimidine deaminase / 5-amino-6-(5-phosphoribosylamino)uracil reductase: Sala_2991.
Step 3: 5-Amino-6-(5'-phosphoribosylamino)uracil => 5-Amino-6-(5'-phospho-D-ribitylamino)uracil. 5-Amino-6-(5'-phospho-D-ribitylamino)uracil + NADP+ <=> 5-Amino-6-(5'-phosphoribosylamino)uracil + NADPH + H+ (R03458, EC 1.1.1.193). Catalysed by diaminohydroxyphosphoribosylaminopyrimidine deaminase / 5-amino-6-(5-phosphoribosylamino)uracil reductase: Sala_2991.
Step 4: 5-Amino-6-(5'-phospho-D-ribitylamino)uracil => 5-Amino-6-(1-D-ribitylamino)uracil. Reaction R07280. No gene is listed for this step.
Step 5: New starting compound: D-Ribulose 5-phosphate => L-3,4-Dihydroxybutan-2-one 4-phosphate. D-Ribulose 5-phosphate <=> L-3,4-Dihydroxybutan-2-one 4-phosphate + Formate (R07281, EC 4.1.99.12). Catalysed by 3,4-dihydroxy 2-butanone 4-phosphate synthase: Sala_1657; 3,4-dihydroxy 2-butanone 4-phosphate synthase / GTP cyclohydrolase II: Sala_2981.
Step 6: 5-Amino-6-(1-D-ribitylamino)uracil + L-3,4-Dihydroxybutan-2-one 4-phosphate => 6,7-Dimethyl-8-(D-ribityl)lumazine. 5-Amino-6-(1-D-ribitylamino)uracil + L-3,4-Dihydroxybutan-2-one 4-phosphate <=> 6,7-Dimethyl-8-(D-ribityl)lumazine + 2 H2O + Orthophosphate (R04457, EC 2.5.1.78). Catalysed by 6,7-dimethyl-8-ribityllumazine synthase: Sala_2982.
Step 7: 6,7-Dimethyl-8-(D-ribityl)lumazine => Riboflavin. 2 6,7-Dimethyl-8-(D-ribityl)lumazine <=> Riboflavin + 5-Amino-6-(1-D-ribitylamino)uracil (R00066, EC 2.5.1.9). Catalysed by riboflavin synthase: Sala_2990.
Step 8: Riboflavin => FMN. ATP + Riboflavin <=> ADP + FMN (R00549, EC 2.7.1.26). Catalysed by riboflavin kinase / FMN adenylyltransferase: Sala_2358.
Step 9: FMN => FAD. ATP + FMN <=> Diphosphate + FAD (R00161, EC 2.7.7.2). Catalysed by riboflavin kinase / FMN adenylyltransferase: Sala_2358.

## Further reactions
* FMN => Reduced FMN. Reduced FMN + NADP+ <=> FMN + NADPH + H+ (R05706, EC 1.5.1.38). Catalysed by FMN reductase: Sala_1658.
* Dimethylallyl diphosphate => Dimethylallyl phosphate. Dimethylallyl diphosphate + H2O <=> Dimethylallyl phosphate + Orthophosphate (R12896, EC 3.6.1.-). Catalysed by ADP-ribose diphosphatase: Sala_0988.
